Methionine Metabolism in Alteromonas confluentis KCTC 42603
Subsystem of EMBL GEMs Alteromonas confluentis KCTC 42603, a genome-scale metabolic model of Alteromonas confluentis KCTC 42603. It holds 13 reactions and 12 genes.
The model file names no subsystems; reactions are grouped by the subsystem or pathway that their identifiers have in BiGG, VMH, KEGG or MetaCyc, so a group may be only a fragment of its pathway.

- S-Adenosyl-L-homocysteine + H2O <-> Adenosine + L-Homocysteine in the cytosol. Adenosylhomocysteinase (EC 3.3.1.1), encoded by WP_070123982.1.
- 5-Methyltetrahydrofolate + L-Homocysteine -> H+ + L-Methionine + 5,6,7,8-Tetrahydrofolate in the cytosol. Methionine synthase (EC 2.1.1.13), encoded by WP_070127011.1.
- ATP + H2O + L-Methionine -> S-Adenosyl-L-methionine + Phosphate + Diphosphate in the cytosol. Methionine adenosyltransferase (EC 2.5.1.6), encoded by WP_070127512.1.
- Hydrogen peroxide + L-Methionine -> H2O + L-Methionine Sulfoxide in the cytosol. Methionine oxidation (spontaneous), spontaneous (no gene).
- L-Methionine Sulfoxide + Reduced thioredoxin -> H2O + L-Methionine + Oxidized thioredoxin in the cytosol. L-methionine-S-oxide reductase (EC 1.8.4.14), encoded by WP_070127652.1.
- Hydrogen peroxide + L-Methionine -> H2O + L-methionine-R-sulfoxide in the cytosol. Methionine oxidation 2 (spontaneous), spontaneous (no gene).
- L-methionine-R-sulfoxide + Reduced thioredoxin -> H2O + L-Methionine + Oxidized thioredoxin in the cytosol. L-methionine-R-sulfoxide reductase (EC 1.8.4.14), encoded by WP_070124223.1 or WP_070127652.1 or (WP_070124223.1 and WP_070126567.1).
- 5-Methyltetrahydrofolate + L-Homocysteine -> L-Methionine + 5,6,7,8-Tetrahydrofolate in the cytosol. METS (EC 2.1.1.13), encoded by WP_070127011.1.
- S-Adenosyl-L-homocysteine + H2O -> Adenine + S-Ribosyl-L-homocysteine in the cytosol. S-adenosylhomocysteine nucleosidase (EC 3.2.2.9), encoded by WP_070124835.1 or WP_083272871.1.
- Acetyl-CoA + L-Homoserine <-> CoA + O Acetyl L homoserine in the cytosol. Homoserine O trans acetylase (EC 2.3.1.31), encoded by WP_070125484.1 or WP_070126747.1.
- Hydrogen sulfide + O Acetyl L homoserine -> Acetate + H+ + L-Homocysteine in the cytosol. O acetylhomoserine  thiol  lyase (EC 2.5.1.49), encoded by WP_070127746.1.
- L-Cysteine + O Acetyl L homoserine -> Acetate + L-Cystathionine + H+ in the cytosol. Metb1 (EC 2.5.1.48), no gene assigned.
- L-Cystathionine + H2O -> L-Homocysteine + Ammonium + Pyruvate in the cytosol. Cystathionine b-lyase (EC 4.4.1.8), encoded by WP_070124761.1.

Genes: WP_070123982.1, WP_070124835.1, WP_083272871.1, WP_070127746.1, WP_070124761.1, WP_070125484.1, WP_070126747.1, WP_070127512.1, WP_070127011.1, WP_070127652.1, WP_070124223.1, WP_070126567.1